Organism: Asparagus officinalis
Source: MapMan bin assignment (PLAZA 5.0)

Genes assigned to this bin (4):
evm.TU.AsparagusV1_Unassigned.219.V1.1, evm.TU.AsparagusV1_Unassigned.218.V1.1, evm.TU.AsparagusV1_07.2213.V1.1, evm.TU.AsparagusV1_07.2214.V1.1

MapMan bin: Cell cycle organisation > organelle division > plastid division > peptidoglycan system > UDP-N-acetylmuramic acid pentapeptide formation > enzyme MurE
Identifier: 13.6.1.8.2.3
Parent bin: Cell cycle organisation > organelle division > plastid division > peptidoglycan system > UDP-N-acetylmuramic acid pentapeptide formation
